Organism: Asparagus officinalis
Source: MapMan bin assignment (PLAZA 5.0)

Genes assigned to this bin (2):
- evm.TU.AsparagusV1_01.126.V1.1
- evm.TU.AsparagusV1_05.3287.V1.1

MapMan bin: Protein biosynthesis > mRNA quality control > NMD Nonsense-Mediated Decay > effector protein (SMG7)
Identifier: 17.3.2.6
Parent bin: Protein biosynthesis > mRNA quality control > NMD Nonsense-Mediated Decay
